L-lysine biosynthesis via DAP pathway in Desulfitobacterium dehalogenans ATCC 51507

Class: Amino-acid biosynthesis. Proteins placed by automatic annotation (unreviewed entries).

Sub-pathway: (S)-tetrahydrodipicolinate from L-aspartate
Step 1 of 4: aspartate kinase (EC 2.7.2.4). Genes: Desde_3066 (I4ABM5)
  L-aspartate + ATP = 4-phospho-L-aspartate + ADP [RHEA:23776]
Step 2 of 4: aspartate-semialdehyde dehydrogenase (EC 1.2.1.11). Genes: asd (Desde_3067, I4ABM6)
  L-aspartate 4-semialdehyde + phosphate + NADP(+) = 4-phospho-L-aspartate + NADPH + H(+) [RHEA:24284]
Step 3 of 4: 4-hydroxy-tetrahydrodipicolinate synthase (EC 4.3.3.7). Genes: dapA (Desde_0758, I4A5H1), dapA (Desde_3065, I4ABM4)
  L-aspartate 4-semialdehyde + pyruvate = (2S,4S)-4-hydroxy-2,3,4,5-tetrahydrodipicolinate + H2O + H(+) [RHEA:34171]
Step 4 of 4: 4-hydroxy-tetrahydrodipicolinate reductase (EC 1.17.1.8). Genes: dapB (Desde_3070, I4ABM9)
  (S)-2,3,4,5-tetrahydrodipicolinate + NAD(+) + H2O = (2S,4S)-4-hydroxy-2,3,4,5-tetrahydrodipicolinate + NADH + H(+) [RHEA:35323]
  (S)-2,3,4,5-tetrahydrodipicolinate + NADP(+) + H2O = (2S,4S)-4-hydroxy-2,3,4,5-tetrahydrodipicolinate + NADPH + H(+) [RHEA:35331]

Sub-pathway: DL-2,6-diaminopimelate from (S)-tetrahydrodipicolinate
Step 1 of 1: diaminopimelate dehydrogenase (EC 1.4.1.16). Genes: Desde_0169 (I4A3W6)
  meso-2,6-diaminopimelate + NADP(+) + H2O = (S)-2-amino-6-oxoheptanedioate + NH4(+) + NADPH + H(+) [RHEA:13561]

Sub-pathway: LL-2,6-diaminopimelate from (S)-tetrahydrodipicolinate (aminotransferase route)
Step 1 of 1: LL-diaminopimelate aminotransferase (EC 2.6.1.83). Genes: dapL (Desde_3918, I4AE00)
  (2S,6S)-2,6-diaminopimelate + 2-oxoglutarate = (S)-2,3,4,5-tetrahydrodipicolinate + L-glutamate + H2O + H(+) [RHEA:23988]

Sub-pathway: DL-2,6-diaminopimelate from LL-2,6-diaminopimelate
Step 1 of 1: diaminopimelate epimerase (EC 5.1.1.7). Genes: dapF (Desde_3348, I4ACF1)
  (2S,6S)-2,6-diaminopimelate = meso-2,6-diaminopimelate [RHEA:15393]

Sub-pathway: L-lysine from DL-2,6-diaminopimelate
Step 1 of 1: diaminopimelate decarboxylase (EC 4.1.1.20). Genes: lysA (Desde_4169, I4AEP5)
  meso-2,6-diaminopimelate + H(+) = L-lysine + CO2 [RHEA:15101]
